Gut microbiome atlas model msp_0085: Galactose metabolism
Organism: unclassified Eisenbergiella (metagenomic species pangenome msp_0085)
27 reactions.
The model file names no subsystems; reactions are grouped by the subsystem or pathway that their identifiers have in BiGG, VMH, KEGG or MetaCyc, so a group may be only a fragment of its pathway.

- UDP-glucose <-> UDP-galactose in the cytosol. UDPglucose 4-epimerase (EC 5.1.3.2), no gene assigned.
- UDP-galactose <-> UDP-D-galacto-1,4-furanose in the cytosol. UDP-D-galactopyranose furanomutase (EC 5.4.99.9), no gene assigned.
- UDP-glucose + D-Galactose 1-phosphate <-> UDP-galactose + Glucose-1-phosphate in the cytosol. UDPglucose:alpha-D-galactose-1-phosphate uridylyltransferase (EC 2.7.7.12), no gene assigned.
- H2O + Galactosylglycerol -> Glycerol + Galactose in the cytosol. Galactosylglycerol galactohydrolase (EC 3.2.1.22), no gene assigned.
- ATP + Galactose -> ADP + D-Galactose 1-phosphate in the cytosol. ATP:D-galactose 1-phosphotransferase (EC 2.7.1.6), no gene assigned.
- NADH + H+ + Galactose <-> NAD + Dulcose in the cytosol. D-Galactose:NAD+ 1-oxidoreductase (EC 1.1.1.21), no gene assigned.
- NADPH + H+ + Galactose <-> NADP + Dulcose in the cytosol. D-Galactose:NADP+ 1-oxidoreductase (EC 1.1.1.21), no gene assigned.
- H2O + Galactinol -> Galactose + L-Inositol in the cytosol. 1-alpha-D-Galactosyl-myo-inositol galactohydrolase (EC 3.2.1.22), no gene assigned.
- Sucrose + Galactinol <-> L-Inositol + Melitose in the cytosol. 1-alpha-D-Galactosyl-myo-inositol:sucrose (EC 2.4.1.82), no gene assigned.
- H2O + Melitose -> Sucrose + Galactose in the cytosol. Raffinose galactohydrolase (EC 3.2.1.22), no gene assigned.
- H2O + Sucrose -> D-Glucose + D-Fructose in the cytosol. alpha-D-Glucoside glucohydrolase (EC 3.2.1.20, 3.2.1.26, 3.2.1.48), no gene assigned.
- H2O + Melitose -> D-Fructose + Melibiose in the cytosol. Raffinose fructohydrolase (EC 3.2.1.26), no gene assigned.
- H2O + Melibiose -> D-Glucose + Galactose in the cytosol. alpha-D-Glucoside glucohydrolase (EC 3.2.1.20, 3.2.1.22), no gene assigned.
- H2O + Epimelibiose -> Galactose + D-Mannose in the cytosol. Epimelibiose galactohydrolase (EC 3.2.1.22), no gene assigned.
- H2O + Melibiitol -> Galactose + Sorbitol in the cytosol. Melibiitol galactohydrolase (EC 3.2.1.22), no gene assigned.
- D-Galactonate -> H2O + 2-Dehydro-3-deoxy-D-galactonate in the cytosol. D-Galactonate hydro-lyase (EC 4.2.1.6), no gene assigned.
- 6-Phospho-D-galactose <-> D-Tagatose 6-phosphate in the cytosol. D-Galactose 6-phosphate ketol-isomerase (EC 5.3.1.26), no gene assigned.
- ATP + D-Tagatose 6-phosphate -> ADP + D-Tagatose 1,6-biphosphate in the cytosol. ATP:D-tagatose-6-phosphate 1-phosphotransferase (EC 2.7.1.11, 2.7.1.144, 2.7.1.145, 2.7.1.56), no gene assigned.
- D-Tagatose 1,6-biphosphate <-> Glycerone-phosphate + Glyceraldehyde3-phosphate in the cytosol. D-Tagatose 1,6-bisphosphate triosephosphate lyase (EC 4.1.2.40), no gene assigned.
- ITP + D-Tagatose 6-phosphate <-> IDP + D-Tagatose 1,6-biphosphate in the cytosol. ITP:D-Tagatose 6-phosphate 1-phosphotransferase (EC 2.7.1.11), no gene assigned.
- CTP + D-Tagatose 6-phosphate -> CDP + D-Tagatose 1,6-biphosphate in the cytosol. CTP:D-Tagatose 6-phosphate 1-phosphotransferase (EC 2.7.1.11), no gene assigned.
- UTP + D-Tagatose 6-phosphate -> UDP + D-Tagatose 1,6-biphosphate in the cytosol. UTP:D-Tagatose 6-phosphate 1-phosphotransferase (EC 2.7.1.11), no gene assigned.
- H2O + Stachyose -> Galactose + Melitose in the cytosol. a-galactosidase (stachyose) (EC 3.2.1.22), no gene assigned.
- H2O + Stachyose -> D-Fructose + Manninotriose in the cytosol. Stachyose fructohydrolase (EC 3.2.1.26), no gene assigned.
- H2O + Manninotriose -> Galactose + Melibiose in the cytosol. rxn03838 (EC 3.2.1.22), no gene assigned.
- H+ + N-Acetyl-D-chondrosamine + Protein N-pros-phosphohistidine -> N-Acetyl-D-galactosamine 6-phosphate + Protein histidine in the cytosol. Protein-N(pai)-phosphohistidine:N-Acetyl-D-galactosamine (EC 2.7.1.69), no gene assigned.
- H+ + D-Chondrosamine + Protein N-pros-phosphohistidine -> D-Galactosamine 6-phosphate + Protein histidine in the cytosol. Protein-N(pai)-phosphohistidine:D-Galactosamine (EC 2.7.1.69), no gene assigned.